Sphingolipid metabolism - Luteibacter aegosomatis
KEGG pathway laeg00600
Organism: Luteibacter aegosomatis (Prokaryotes > Bacteria > other Gammaproteobacteria > Luteibacter)
Genes are placed on KEGG's reference pathway by orthology. The organism may not use every step.
Only part of this genome's gene assignments is listed here.
Class: Metabolism > Lipid metabolism

Reactions:
Digalactosylceramide => Galactosylceramide. Digalactosylceramide + H2O <=> Galactosylceramide + D-Galactose (R04019, EC 3.2.1.22). Catalysed by alpha-galactosidase: L2Y94_00230, L2Y94_10700.
Gangliotriaosylceramide-II3 sulfate => Lactosylceramide sulfate. Gangliotriaosylceramide-II3 sulfate + H2O <=> Lactosylceramide sulfate + N-Acetyl-D-galactosamine (R12963, EC 3.2.1.52). Catalysed by hexosaminidase: L2Y94_10210.
Globoside => alpha-D-Galactosyl-(1->4)-beta-D-galactosyl-(1->4)-beta-D-glucosyl-(1<->1)-ceramide. alpha-D-Galactosyl-(1->4)-beta-D-galactosyl-(1->4)-beta-D-glucosyl-(1<->1)-ceramide + N-Acetyl-D-galactosamine <=> Globoside + H2O (R04184, EC 3.2.1.52). Catalysed by hexosaminidase: L2Y94_10210.
alpha-D-Galactosyl-(1->4)-beta-D-galactosyl-(1->4)-beta-D-glucosyl-(1<->1)-ceramide => Lactosylceramide. alpha-D-Galactosyl-(1->4)-beta-D-galactosyl-(1->4)-beta-D-glucosyl-(1<->1)-ceramide + H2O <=> D-Galactose + Lactosylceramide (R03618, EC 3.2.1.22). Catalysed by alpha-galactosidase: L2Y94_00230, L2Y94_10700.
N-Acetyl-D-galactosaminyl-(N-acetylneuraminyl)-D-galactosyl-D-glucosylceramide => GM3. N-Acetyl-D-galactosaminyl-(N-acetylneuraminyl)-D-galactosyl-D-glucosylceramide + H2O <=> GM3 + N-Acetyl-D-galactosamine (R04586, EC 3.2.1.52). Catalysed by hexosaminidase: L2Y94_10210.
GA2 => Lactosylceramide. GA2 + H2O <=> Lactosylceramide + N-Acetyl-D-galactosamine (R03492, EC 3.2.1.52). Catalysed by hexosaminidase: L2Y94_10210.
